# Protein export - Bacteroides eggerthii
KEGG pathway beg03060
Organism: Bacteroides eggerthii (Prokaryotes > Bacteria > Bacteroidota > Bacteroides)
Projected from a reference pathway through KEGG orthologs, so not all of it need apply to this organism.
Class: Genetic Information Processing > Folding, sorting and degradation

[Genes]
* secY (INE88_02088): Protein translocase subunit SecY [K03076]
* INE88_02996: Preprotein translocase SecG subunit [K03075]
* INE88_01964: Protein export membrane protein [K12257]
* INE88_03154: Preprotein translocase subunit [K03210]
* INE88_03649: 60Kd inner membrane protein [K03217]
* INE88_02981: SecA DEAD-like domain protein [K03070; EC 7.4.2.8]
* ffh (INE88_00220): Signal recognition particle protein [K03106; EC 3.6.5.4]
* ftsY (INE88_03866): Signal recognition particle receptor FtsY [K03110]
* INE88_02586: mttA/Hcf106 family protein [K03116]
* INE88_02587: Sec-independent protein translocase protein (TatC) [K03118]
* INE88_01714: Signal peptidase, peptidase S26 [K03100; EC 3.4.21.89]
* lepB (INE88_01715): Signal peptidase I [K03100; EC 3.4.21.89]
* INE88_03724: Signal peptidase (SPase) II [K03101; EC 3.4.23.36]
